Acetyl-CoA biosynthesis in Capnocytophaga ochracea DSM 7271

Class: Metabolic intermediate biosynthesis. Proteins placed by automatic annotation (unreviewed entries).

Sub-pathway: acetyl-CoA from acetate
Step 1 of 2: acetate kinase (EC 2.7.2.1). Genes: ackA (Coch_1870, C7M8N6)
  acetate + ATP = acetyl phosphate + ADP [RHEA:11352]
Step 2 of 2: phosphate acetyltransferase (EC 2.3.1.8). Genes: Coch_1871 (C7M8N7)
  acetyl-CoA + phosphate = acetyl phosphate + CoA [RHEA:19521]
